Hydrolases: acting on ester bonds (EC 3.1) in the metabolic network rhea_BRADU of Bradyrhizobium diazoefficiens (strain JCM 10833 / BCRC 13528 / IAM 13628 / NBRC 14792 / USDA 110)

- hydroxyacylglutathione hydrolase: an S-(2-hydroxyacyl)glutathione + H2O <=> glutathione + a 2-hydroxy carboxylate [generic compartment 1]. Genes: gloB. EC 3.1.2.6
- protein-glutamate methylesterase: L-glutamyl-[protein] + methanol <=> [protein]-L-glutamate 5-O-methyl ester + H2O [generic compartment 1]. Genes: AAV28_RS07355 or AAV28_RS08150. EC 3.1.1.61
- peptidyl-tRNA hydrolase: a tRNA + an N-acyl-L-amino acid <=> an N-acyl-L-alpha-aminoacyl-tRNA + H2O [generic compartment 1]. Genes: pth. EC 3.1.1.29
- 5'-nucleotidase: a ribonucleoside + phosphate <=> a ribonucleoside 5'-phosphate + H2O [generic compartment 1]. Genes: surE. EC 3.1.3.5
- fructose-bisphosphatase: beta-D-fructose 6-phosphate + phosphate <=> beta-D-fructose 1,6-bisphosphate + H2O [generic compartment 1]. Genes: AAV28_RS09375. EC 3.1.3.11
